A KEGG organism pathway
Organism: Bacillus velezensis YAU B9601-Y2 (Prokaryotes > Bacteria > Bacilli > Bacillus)
The steps and any description are KEGG's general ones. This genome's genes are matched to them by orthology.

Reaction sequence 1 (genes listed for only part of it):
(1) Prephenate => 3-[(4R)-4-Hydroxycyclohexa-1,5-dien-1-yl]-2-oxopropanoate. Prephenate <=> 3-[(4R)-4-Hydroxycyclohexa-1,5-dien-1-yl]-2-oxopropanoate + CO2 (R10934, EC 4.1.1.100). Catalysed by prephenate decarboxylase: bacA (BANAU_3675).
(2) 3-[(4R)-4-Hydroxycyclohexa-1,5-dien-1-yl]-2-oxopropanoate <=> 3-[(1E,4R)-4-Hydroxycyclohex-2-en-1-ylidene]-2-oxopropanoate (R11065, EC 5.3.3.19). Catalysed by 3-[(4R)-4-hydroxycyclohexa-1,5-dien-1-yl]-2-oxopropanoate isomerase: bacB (BANAU_3674).
(3) 3-[(1E,4R)-4-Hydroxycyclohex-2-en-1-ylidene]-2-oxopropanoate => (3E)-3-[(1R,5R,6S)-5-Hydroxy-7-oxabicyclo[4.1.0]heptan-2-ylidene]-2-oxopropanoate. Reaction R11066. No gene is listed for this step.
(4) (3E)-3-[(1R,5R,6S)-5-Hydroxy-7-oxabicyclo[4.1.0]heptan-2-ylidene]-2-oxopropanoate => 3-[(1R,2S,5R,6S)-5-Hydroxy-7-oxabicyclo[4.1.0]heptan-2-yl]-2-oxopropanoate. (3E)-3-[(1R,5R,6S)-5-Hydroxy-7-oxabicyclo[4.1.0]heptan-2-ylidene]-2-oxopropanoate + NADH + H+ <=> 3-[(1R,2S,5R,6S)-5-Hydroxy-7-oxabicyclo[4.1.0]heptan-2-yl]-2-oxopropanoate + NAD+ (R11067). Catalysed by bacilysin biosynthesis oxidoreductase BacG: ywfH (BANAU_3669).
(5) 3-[(1R,2S,5R,6S)-5-Hydroxy-7-oxabicyclo[4.1.0]heptan-2-yl]-2-oxopropanoate => L-Dihydroanticapsin. 3-[(1R,2S,5R,6S)-5-Hydroxy-7-oxabicyclo[4.1.0]heptan-2-yl]-2-oxopropanoate + L-Phenylalanine <=> L-Dihydroanticapsin + Phenylpyruvate (R11068). Catalysed by bacilysin biosynthesis transaminase BacF: ywfG (BANAU_3670).
(6) L-Dihydroanticapsin => L-Anticapsin. L-Dihydroanticapsin + NAD+ <=> L-Anticapsin + NADH + H+ (R10917, EC 1.1.1.385). Catalysed by dihydroanticapsin dehydrogenase: bacC (BANAU_3673).
(7) L-Anticapsin => Bacilysin. L-Anticapsin + L-Alanine + ATP <=> Bacilysin + Orthophosphate + ADP (R11064, EC 6.3.2.49). Catalysed by L-alanine-L-anticapsin ligase: bacD (BANAU_3672).

Further reactions:
- Anthraniloyl-CoA => 2-Methylquinolin-4-ol. Anthraniloyl-CoA + 2 Malonyl-CoA <=> 2-Methylquinolin-4-ol + 3 CO2 + 3 CoA (R12049, EC 2.3.1.-). Catalysed by acyl carrier protein: acpP (BANAU_1544), dfnX (BANAU_2358).
- Phosphoenolpyruvate <=> 3-Phosphonopyruvate (R00661, EC 5.4.2.9). Catalysed by phosphoenolpyruvate phosphomutase: pepM (BANAU_0589).

Name of this pathway: Biosynthesis of various antibiotics - Bacillus velezensis YAU B9601-Y2
KEGG pathway bya00998
Class: Metabolism > Biosynthesis of other secondary metabolites

Modules complete in this genome:
- Bacilysin biosynthesis, prephenate => bacilysin (M00787)
